Organism: Bacteroides pyogenes DSM 20611 = JCM 6294
Category: Metabolite Pathway / Metabolic
Propagated by homology from SMP0000914

Reactions among these elements
1. Adenosine triphosphate + α-D-Glucose => Adenosine diphosphate + Glucose 6-phosphate; catalyst: Glucokinase
2. Glucose 6-phosphate => α-D-Glucose 1-phosphate; catalyst: phosphoglucomutase
3. Glucose 6-phosphate => β-D-fructofuranose 6-phosphate; catalyst: Glucose-6-phosphate isomerase
4. MurNAc-6-P + Water => D-Lactic acid + N-Acetyl-D-Glucosamine 6-Phosphate; catalyst: N-acetylmuramic acid 6-phosphate etherase
5. Uridine diphosphate glucose + 2 NAD + Water => Uridine diphosphate glucuronic acid + 2 NADH; catalyst: UDP-glucose 6-dehydrogenase
6. Glucosamine 6-phosphate + Water => Ammonium + β-D-fructofuranose 6-phosphate; catalyst: glucosamine-6-phosphate deaminase
7. β-D-Glucose 6-phosphate <=> Glucose 6-phosphate; catalyst: Glucose-6-phosphate isomerase, glucose-6-phosphate isomerase

Proteins
Glucosamine-6-phosphate deaminase; Glucokinase; Membrane protein; Phosphoglucomutase; Glucose-1-phosphate thymidylyltransferase; UDP-glucose 6-dehydrogenase; Methionyl-tRNA formyltransferase; Aminotransferase; Probable transaldolase; N-acetylmuramic acid 6-phosphate etherase; Glucose-6-phosphate isomerase; Uncharacterized protein; Pgi

Genes in the diagram
JCM6294_2030, JCM6294_810, JCM6294_1069

Compounds and other labels in the diagram
1,6-Anhydro-N-acetylmuramate; 2-Hydroxybenzyl alcohol; 4-deoxy-4-formamido-α-L-arabinopyranosyl ditrans,octacis-undecaprenyl phosphate; Acetic acid; Adenosine diphosphate; Adenosine triphosphate; ADP-glucose; Ammonium; an N10-formyl-tetrahydrofolate; a tetrahydrofolate; Carbon dioxide; Chitin; Chitobiose; D-Lactic acid; di-trans,octa-cis-undecaprenyl phosphate; Galactose 1-phosphate; Glucosamine 6-phosphate; Glucose 6-phosphate; Hydrogen Ion; L-Glutamic acid; MurNAc; MurNAc-6-P; N-Acetyl-D-glucosamine; N-Acetyl-D-Glucosamine 6-Phosphate; NAD; NADH; Oxoglutaric acid; Phosphate; Protein; Pyrophosphate; Salicin 6-phosphate; Starch; Sucrose; UDP-4-amino-4-deoxy-β-L-arabinopyranose; UDP-4-deoxy-4-formamido-β-L-arabinopyranose; UDP-galactose; UDP-β-L-Threo-pentapyranos-4-ulose; Uridine diphosphate glucose; Uridine diphosphate glucuronic acid; Uridine triphosphate; Water; α-D-Glucose; α-D-Glucose 1-phosphate; β-D-fructofuranose 6-phosphate; β-D-glucose 1-phosphate; β-D-Glucose 6-phosphate

Description
The synthesis of amino sugars and nucleotide sugars starts with the phosphorylation of N-Acetylmuramic acid (MurNac) through its transport from the periplasmic space to the cytoplasm. Once in the cytoplasm, MurNac and water undergo a reversible reaction catalyzed by N-acetylmuramic acid 6-phosphate etherase, producing a D-lactic acid and N-Acetyl-D-Glucosamine 6-phosphate. This latter compound can also be introduced into the cytoplasm through a phosphorylating PTS permase in the inner membrane that allows for the transport of N-Acetyl-D-glucosamine from the periplasmic space. N-Acetyl-D-Glucosamine 6-phosphate can also be obtained from chitin dependent reactions. Chitin is hydrated through a bifunctional chitinase to produce chitobiose. This in turn gets hydrated by a beta-hexosaminidase to produce N-acetyl-D-glucosamine. The latter undergoes an atp dependent phosphorylation leading to the production of N-Acetyl-D-Glucosamine 6-phosphate. N-Acetyl-D-Glucosamine 6-phosphate is then be deacetylated in order to produce Glucosamine 6-phosphate through a N-acetylglucosamine-6-phosphate deacetylase. This compound can either be isomerized or deaminated into Beta-D-fructofuranose 6-phosphate through a glucosamine-fructose-6-phosphate aminotransferase and a glucosamine-6-phosphate deaminase respectively. Glucosamine 6-phosphate undergoes a reversible reaction to glucosamine 1 phosphate through a phosphoglucosamine mutase. This compound is then acetylated through a bifunctional protein glmU to produce a N-Acetyl glucosamine 1-phosphate. N-Acetyl glucosamine 1-phosphate enters the nucleotide sugar synthesis by reacting with UTP and hydrogen ion through a bifunctional protein glmU releasing pyrophosphate and a Uridine diphosphate-N-acetylglucosamine.This compound can either be isomerized into a UDP-N-acetyl-D-mannosamine or undergo a reaction with phosphoenolpyruvic acid through UDP-N-acetylglucosamine 1-carboxyvinyltransferase releasing a phosphate and a UDP-N-Acetyl-alpha-D-glucosamine-enolpyruvate. UDP-N-acetyl-D-mannosamine undergoes a NAD dependent dehydrogenation through a UDP-N-acetyl-D-mannosamine dehydrogenase, releasing NADH, a hydrogen ion and a UDP-N-Acetyl-alpha-D-mannosaminuronate, This compound is then used in the production of enterobacterial common antigens. UDP-N-Acetyl-alpha-D-glucosamine-enolpyruvate is reduced through a NADPH dependent UDP-N-acetylenolpyruvoylglucosamine reductase, releasing a NADP and a UDP-N-acetyl-alpha-D-muramate. This compound is involved in the D-glutamine and D-glutamate metabolism.

Pathway: Amino Sugar and Nucleotide Sugar Metabolism III (SMP0437178)